Novobiocin biosynthesis - Microbulbifer agarilyticus
KEGG pathway maga00401
Organism: Microbulbifer agarilyticus (Prokaryotes > Bacteria > other Gammaproteobacteria > Microbulbifer)
Derived from the reference map by orthology, which does not show that the pathway is active here.
Only part of this genome's gene assignments is listed here.
Class: Metabolism > Biosynthesis of other secondary metabolites

## Reactions
- L-Tyrosine <=> 3-(4-Hydroxyphenyl)pyruvate. L-Tyrosine + 2-Oxoglutarate <=> 3-(4-Hydroxyphenyl)pyruvate + L-Glutamate (R00734, EC 2.6.1.1, 2.6.1.9). Catalysed by aspartate aminotransferase: Mag101_09450; histidinol-phosphate aminotransferase: Mag101_03205, Mag101_15915.
- Prephenate => 3-(4-Hydroxyphenyl)pyruvate. Prephenate + NAD+ <=> 3-(4-Hydroxyphenyl)pyruvate + CO2 + NADH + H+ (R01728, EC 1.3.1.12). Catalysed by cyclohexadieny/prephenate dehydrogenase / 3-phosphoshikimate 1-carboxyvinyltransferase: Mag101_10150.
